Glycosphingolipid biosynthesis - ganglio series - Spinacia oleracea (spinach)
KEGG pathway soe00604
Organism: Spinacia oleracea (spinach) (Eukaryotes > Plants > Eudicots > Goosefoot family)
The steps and any description are KEGG's general ones. This genome's genes are matched to them by orthology.
Only part of this genome's gene assignments is listed here.
Class: Metabolism > Glycan biosynthesis and metabolism

Reactions:
* GM1 => GM2. GM1 + H2O <=> GM2 + D-Galactose (R06010, EC 3.2.1.23). Catalysed by beta-galactosidase: 110785844.
* GM2 => GM3. GM2 + H2O <=> GM3 + N-Acetyl-D-galactosamine (R06004, EC 3.2.1.52). Catalysed by hexosaminidase: 110783385, 110798825, 110802174.
